Campylobacter jejuni CJ677CC519

Carbohydrate-active enzymes of this genome, by CAZy family (locus or protein name [GenBank protein]).
Taxonomy ID: 197
Lineage: cellular organisms; Bacteria; Pseudomonadati; Campylobacterota; Epsilonproteobacteria; Campylobacterales; Campylobacteraceae; Campylobacter
Glycoside Hydrolases (GH) in 3 proteins; GlycosylTransferases (GT) in 24 proteins; Carbohydrate Esterases (CE) in 1 proteins; Carbohydrate-Binding Modules (CBM) in 2 proteins

GH23
  RC25_03895 [ALW56406.1]
GH23+CBM50
  RC25_03100 [ALW55414.1]
GHnc
  RC25_07190 [ALW56153.1]
GT2
  RC25_05320 [ALW55808.1]
  RC25_06770 [ALW56075.1]
  RC25_05425 [ALW55827.1]
  RC25_05390 [ALW55820.1]
  RC25_05355 [ALW55815.1]
GT2+CBM47
  RC25_06650 [ALW56057.1]
GT4
  RC25_05325 [ALW55809.1]
  RC25_05305 [ALW55805.1]
  RC25_05315 [ALW55807.1]
GT9
  RC25_05345 [ALW55813.1]
  RC25_05430 [ALW55828.1]
GT19
  RC25_01465 [ALW55106.1]
GT25
  RC25_05410 [ALW55824.1]
GT28
  RC25_04890 [ALW55725.1]
GT30
  RC25_03265 [ALW55446.1]
GT51
  RC25_02480 [ALW55296.1]
GT66
  RC25_05310 [ALW55806.1]
GT82
  RC25_05405 [ALW55823.1]
GT107+GT107
  RC25_06605 [ALW56049.1]
GT119
  RC25_06095 [ALW55956.1]
  RC25_04885 [ALW55724.1]
GTnc
  RC25_05415 [ALW55825.1]
  RC25_06775 [ALW56076.1]
  RC25_06205 [ALW55974.1]
CE11
  RC25_00480 [ALW54932.1]